Lipoic acid metabolism - Plasmodium chabaudi
KEGG pathway pcb00785
Organism: Plasmodium chabaudi (Eukaryotes > Protists > Alveolates > Apicomplexans)
Genes are placed on KEGG's reference pathway by orthology. The organism may not use every step.
Class: Metabolism > Metabolism of cofactors and vitamins

[Pyruvate oxidation, pyruvate => acetyl-CoA (module M00307, complete in this genome)]
(1) Pyruvate + Thiamin diphosphate => 2-(alpha-Hydroxyethyl)thiamine diphosphate. Pyruvate + Thiamin diphosphate <=> 2-(alpha-Hydroxyethyl)thiamine diphosphate + CO2 (R00014, EC 1.2.4.1). Catalysed by pyruvate dehydrogenase E1 component subunit alpha: PCHAS_0920600; pyruvate dehydrogenase E1 component subunit beta: PCHAS_1313300.
(2) 2-(alpha-Hydroxyethyl)thiamine diphosphate + Enzyme N6-(lipoyl)lysine <=> [Dihydrolipoyllysine-residue acetyltransferase] S-acetyldihydrolipoyllysine + Thiamin diphosphate (R03270, EC 1.2.4.1). Catalysed by pyruvate dehydrogenase E1 component subunit alpha: PCHAS_0920600; pyruvate dehydrogenase E1 component subunit beta: PCHAS_1313300.
(3) [Dihydrolipoyllysine-residue acetyltransferase] S-acetyldihydrolipoyllysine => Acetyl-CoA + Enzyme N6-(dihydrolipoyl)lysine. Acetyl-CoA + Enzyme N6-(dihydrolipoyl)lysine <=> CoA + [Dihydrolipoyllysine-residue acetyltransferase] S-acetyldihydrolipoyllysine (R02569, EC 2.3.1.12). Catalysed by pyruvate dehydrogenase E2 component (dihydrolipoyllysine-residue acetyltransferase): PCHAS_0505100.
  Alternative to steps 1-3: Pyruvate => Acetyl-CoA. Pyruvate + CoA + NAD+ <=> Acetyl-CoA + CO2 + NADH + H+ (R00209, EC 1.2.1.104). Catalysed by pyruvate dehydrogenase E1 component subunit alpha: PCHAS_0920600; pyruvate dehydrogenase E1 component subunit beta: PCHAS_1313300; dihydrolipoyl dehydrogenase: PCHAS_0724000, PCHAS_1449100; pyruvate dehydrogenase E2 component (dihydrolipoyllysine-residue acetyltransferase): PCHAS_0505100.
(4) Enzyme N6-(dihydrolipoyl)lysine <=> Enzyme N6-(lipoyl)lysine. Enzyme N6-(dihydrolipoyl)lysine + NAD+ <=> Enzyme N6-(lipoyl)lysine + NADH + H+ (R07618, EC 1.8.1.4). Catalysed by dihydrolipoyl dehydrogenase: PCHAS_0724000, PCHAS_1449100.

[Lipoic acid biosynthesis, plants and bacteria, octanoyl-ACP => dihydrolipoyl-E2/H (module M00881, partly present)]
(1) Octanoyl-[acp] => [Lipoyl-carrier protein E2]-N6-octanoyl-L-lysine. Octanoyl-[acp] + Lipoyl-carrier protein E2 <=> [Lipoyl-carrier protein E2]-N6-octanoyl-L-lysine + Acyl-carrier protein (R12427, EC 2.3.1.181). Catalysed by lipoyl-AMP:Nepsilon-lysine lipoyltransferase / lipoyl(octanoyl) transferase: PCHAS_0824800.
(2) [Lipoyl-carrier protein E2]-N6-octanoyl-L-lysine => Enzyme N6-(dihydrolipoyl)lysine. [Lipoyl-carrier protein E2]-N6-octanoyl-L-lysine + [Fe-S] cluster scaffold protein carrying a [4Fe-4S]2+ cluster + 2 S-Adenosyl-L-methionine + 2 Reduced [2Fe-2S] ferredoxin + 8 H+ <=> Enzyme N6-(dihydrolipoyl)lysine + [Fe-S] cluster scaffold protein + 2 Hydrogen sulfide + 4 Fe2+ + 2 L-Methionine + 2 5'-Deoxyadenosine + 2 Oxidized [2Fe-2S] ferredoxin (R12423, EC 2.8.1.8). Catalysed by lipoyl synthase: PCHAS_1362100.
(3) From the substrate of step 1: Octanoyl-[acp] => [Glycine cleavage system H]-N6-octanoyl-L-lysine. Reaction R12428. No gene is listed for this step.
(4) [Glycine cleavage system H]-N6-octanoyl-L-lysine => Dihydrolipoylprotein. [Glycine cleavage system H]-N6-octanoyl-L-lysine + [Fe-S] cluster scaffold protein carrying a [4Fe-4S]2+ cluster + 2 S-Adenosyl-L-methionine + 2 Reduced [2Fe-2S] ferredoxin + 8 H+ <=> Dihydrolipoylprotein + [Fe-S] cluster scaffold protein + 2 Hydrogen sulfide + 4 Fe2+ + 2 L-Methionine + 2 5'-Deoxyadenosine + 2 Oxidized [2Fe-2S] ferredoxin (R12424, EC 2.8.1.8). Catalysed by lipoyl synthase: PCHAS_1362100.

[Glycine cleavage system (module M00621, partly present)]
(1) Glycine + Lipoylprotein => [Protein]-S8-aminomethyldihydrolipoyllysine + CO2. Reaction R03425. No gene is listed for this step.
(2) [Protein]-S8-aminomethyldihydrolipoyllysine + Tetrahydrofolate <=> Dihydrolipoylprotein + 5,10-Methylenetetrahydrofolate + Ammonia (R04125, EC 2.1.2.10). Catalysed by glycine cleavage system T protein (aminomethyltransferase): PCHAS_1140800.
(3) Dihydrolipoylprotein <=> Lipoylprotein. Dihydrolipoylprotein + NAD+ <=> Lipoylprotein + NADH + H+ (R03815, EC 1.8.1.4). Catalysed by dihydrolipoyl dehydrogenase: PCHAS_0724000, PCHAS_1449100.
(4) From the substrate of step 2: Glycine + Tetrahydrofolate => Ammonia + 5,10-Methylenetetrahydrofolate. Glycine + Tetrahydrofolate + NAD+ <=> 5,10-Methylenetetrahydrofolate + Ammonia + CO2 + NADH + H+ (R01221, EC 1.4.1.27). Catalysed by dihydrolipoyl dehydrogenase: PCHAS_0724000, PCHAS_1449100; glycine cleavage system T protein (aminomethyltransferase): PCHAS_1140800; glycine cleavage system H protein: PCHAS_0930500.

[Further reactions]
  Links Enzyme N6-(dihydrolipoyl)lysine + 2-Methylpropanoyl-CoA and [Dihydrolipoyllysine-residue (2-methylpropanoyl)transferase] S-(2-methylpropanoyl)dihydrolipoyllysine. 2-Methylpropanoyl-CoA + Enzyme N6-(dihydrolipoyl)lysine <=> CoA + [Dihydrolipoyllysine-residue (2-methylpropanoyl)transferase] S-(2-methylpropanoyl)dihydrolipoyllysine (R02662, EC 2.3.1.168). Catalysed by 2-oxoisovalerate dehydrogenase E2 component (dihydrolipoyl transacylase): PCHAS_0403200.
  Links Enzyme N6-(dihydrolipoyl)lysine + (S)-2-Methylbutanoyl-CoA and [Dihydrolipoyllysine-residue (2-methylpropanoyl)transferase] S-(2-methylbutanoyl)dihydrolipoyllysine. (S)-2-Methylbutanoyl-CoA + Enzyme N6-(dihydrolipoyl)lysine <=> CoA + [Dihydrolipoyllysine-residue (2-methylpropanoyl)transferase] S-(2-methylbutanoyl)dihydrolipoyllysine (R03174, EC 2.3.1.168). Catalysed by 2-oxoisovalerate dehydrogenase E2 component (dihydrolipoyl transacylase): PCHAS_0403200.
  Links Enzyme N6-(dihydrolipoyl)lysine + 3-Methylbutanoyl-CoA and [Dihydrolipoyllysine-residue (2-methylpropanoyl)transferase] S-(3-methylbutanoyl)dihydrolipoyllysine. 3-Methylbutanoyl-CoA + Enzyme N6-(dihydrolipoyl)lysine <=> CoA + [Dihydrolipoyllysine-residue (2-methylpropanoyl)transferase] S-(3-methylbutanoyl)dihydrolipoyllysine (R04097, EC 2.3.1.168). Catalysed by 2-oxoisovalerate dehydrogenase E2 component (dihydrolipoyl transacylase): PCHAS_0403200.
  2-Oxoglutarate + Thiamin diphosphate => 3-Carboxy-1-hydroxypropyl-ThPP. 2-Oxoglutarate + Thiamin diphosphate <=> 3-Carboxy-1-hydroxypropyl-ThPP + CO2 (R00621, EC 1.2.4.2). Catalysed by 2-oxoglutarate dehydrogenase E1 component: PCHAS_0719200.
  3-Carboxy-1-hydroxypropyl-ThPP + Enzyme N6-(lipoyl)lysine <=> [Dihydrolipoyllysine-residue succinyltransferase] S-succinyldihydrolipoyllysine + Thiamin diphosphate (R03316, EC 1.2.4.2). Catalysed by 2-oxoglutarate dehydrogenase E1 component: PCHAS_0719200.
  Links Thiamin diphosphate + 3-Methyl-2-oxobutanoic acid and 2-Methyl-1-hydroxypropyl-ThPP. 3-Methyl-2-oxobutanoic acid + Thiamin diphosphate <=> 2-Methyl-1-hydroxypropyl-ThPP + CO2 (R07599, EC 1.2.4.4). Catalysed by 2-oxoisovalerate dehydrogenase E1 component subunit alpha: PCHAS_1413000; 2-oxoisovalerate dehydrogenase E1 component subunit beta: PCHAS_1103900.
  Links 2-Methyl-1-hydroxypropyl-ThPP + Enzyme N6-(lipoyl)lysine and Thiamin diphosphate + [Dihydrolipoyllysine-residue (2-methylpropanoyl)transferase] S-(2-methylpropanoyl)dihydrolipoyllysine. 2-Methyl-1-hydroxypropyl-ThPP + Enzyme N6-(lipoyl)lysine <=> [Dihydrolipoyllysine-residue (2-methylpropanoyl)transferase] S-(2-methylpropanoyl)dihydrolipoyllysine + Thiamin diphosphate (R07600, EC 1.2.4.4). Catalysed by 2-oxoisovalerate dehydrogenase E1 component subunit alpha: PCHAS_1413000; 2-oxoisovalerate dehydrogenase E1 component subunit beta: PCHAS_1103900.
  Links Thiamin diphosphate + 4-Methyl-2-oxopentanoate and 3-Methyl-1-hydroxybutyl-ThPP. 4-Methyl-2-oxopentanoate + Thiamin diphosphate <=> 3-Methyl-1-hydroxybutyl-ThPP + CO2 (R07601, EC 1.2.4.4). Catalysed by 2-oxoisovalerate dehydrogenase E1 component subunit alpha: PCHAS_1413000; 2-oxoisovalerate dehydrogenase E1 component subunit beta: PCHAS_1103900.
  Links 3-Methyl-1-hydroxybutyl-ThPP + Enzyme N6-(lipoyl)lysine and Thiamin diphosphate + [Dihydrolipoyllysine-residue (2-methylpropanoyl)transferase] S-(3-methylbutanoyl)dihydrolipoyllysine. 3-Methyl-1-hydroxybutyl-ThPP + Enzyme N6-(lipoyl)lysine <=> [Dihydrolipoyllysine-residue (2-methylpropanoyl)transferase] S-(3-methylbutanoyl)dihydrolipoyllysine + Thiamin diphosphate (R07602, EC 1.2.4.4). Catalysed by 2-oxoisovalerate dehydrogenase E1 component subunit alpha: PCHAS_1413000; 2-oxoisovalerate dehydrogenase E1 component subunit beta: PCHAS_1103900.
  Links Thiamin diphosphate + (S)-3-Methyl-2-oxopentanoic acid and 2-Methyl-1-hydroxybutyl-ThPP. (S)-3-Methyl-2-oxopentanoic acid + Thiamin diphosphate <=> 2-Methyl-1-hydroxybutyl-ThPP + CO2 (R07603, EC 1.2.4.4). Catalysed by 2-oxoisovalerate dehydrogenase E1 component subunit alpha: PCHAS_1413000; 2-oxoisovalerate dehydrogenase E1 component subunit beta: PCHAS_1103900.
  Links 2-Methyl-1-hydroxybutyl-ThPP + Enzyme N6-(lipoyl)lysine and Thiamin diphosphate + [Dihydrolipoyllysine-residue (2-methylpropanoyl)transferase] S-(2-methylbutanoyl)dihydrolipoyllysine. 2-Methyl-1-hydroxybutyl-ThPP + Enzyme N6-(lipoyl)lysine <=> [Dihydrolipoyllysine-residue (2-methylpropanoyl)transferase] S-(2-methylbutanoyl)dihydrolipoyllysine + Thiamin diphosphate (R07604, EC 1.2.4.4). Catalysed by 2-oxoisovalerate dehydrogenase E1 component subunit alpha: PCHAS_1413000; 2-oxoisovalerate dehydrogenase E1 component subunit beta: PCHAS_1103900.
  [Dihydrolipoyllysine-residue succinyltransferase] S-glutaryldihydrolipoyllysine => Enzyme N6-(dihydrolipoyl)lysine + Glutaryl-CoA. Glutaryl-CoA + Enzyme N6-(dihydrolipoyl)lysine <=> CoA + [Dihydrolipoyllysine-residue succinyltransferase] S-glutaryldihydrolipoyllysine (R02571, EC 2.3.1.61). Catalysed by 2-oxoglutarate dehydrogenase E2 component (dihydrolipoamide succinyltransferase): PCHAS_1420900.
  [Dihydrolipoyllysine-residue succinyltransferase] S-succinyldihydrolipoyllysine => Succinyl-CoA + Enzyme N6-(dihydrolipoyl)lysine. Succinyl-CoA + Enzyme N6-(dihydrolipoyl)lysine <=> CoA + [Dihydrolipoyllysine-residue succinyltransferase] S-succinyldihydrolipoyllysine (R02570, EC 2.3.1.61). Catalysed by 2-oxoglutarate dehydrogenase E2 component (dihydrolipoamide succinyltransferase): PCHAS_1420900.
  (R)-Lipoate => Lipoyl-AMP. ATP + (R)-Lipoate <=> Diphosphate + Lipoyl-AMP (R07770, EC 6.3.1.20). Catalysed by lipoate---protein ligase: PCHAS_1414900.
  Octanoic acid => [Lipoyl-carrier protein E2]-N6-octanoyl-L-lysine. ATP + Octanoic acid + Lipoyl-carrier protein E2 <=> [Lipoyl-carrier protein E2]-N6-octanoyl-L-lysine + AMP + Diphosphate (R12429, EC 6.3.1.20). Catalysed by lipoate---protein ligase: PCHAS_1414900.
  (R)-Lipoate => Lipoylprotein. ATP + (R)-Lipoate + Glycine cleavage system H <=> Lipoylprotein + AMP + Diphosphate (R12433, EC 6.3.1.20). Catalysed by lipoate---protein ligase: PCHAS_1414900.
  Dihydrolipoate => Dihydrolipoyl-AMP. ATP + Dihydrolipoate <=> Dihydrolipoyl-AMP + Diphosphate (R12434). Catalysed by lipoate---protein ligase: PCHAS_1414900.
  Dihydrolipoyl-AMP => Enzyme N6-(lipoyl)lysine. Dihydrolipoyl-AMP + Lipoyl-carrier protein E2 <=> Enzyme N6-(lipoyl)lysine + AMP + 2 H+ (R12435). Catalysed by lipoyl-AMP:Nepsilon-lysine lipoyltransferase / lipoyl(octanoyl) transferase: PCHAS_0824800.
  (R)-Lipoate => Enzyme N6-(lipoyl)lysine. ATP + (R)-Lipoate + Lipoyl-carrier protein E2 <=> Enzyme N6-(lipoyl)lysine + AMP + Diphosphate (R12449, EC 6.3.1.20). Catalysed by lipoate---protein ligase: PCHAS_1414900.

[Compounds on the reference map, across all species]
CO2; Ammonia; Pyruvate; Acetyl-CoA; 2-Oxoglutarate; Glycine; Thiamin diphosphate; Succinyl-CoA; Tetrahydrofolate; 3-Methyl-2-oxobutanoic acid; 5,10-Methylenetetrahydrofolate; 4-Methyl-2-oxopentanoate; 2-Oxoadipate; Glutaryl-CoA; 2-Methylpropanoyl-CoA; (S)-3-Methyl-2-oxopentanoic acid; [Protein]-S8-aminomethyldihydrolipoyllysine; Octanoyl-CoA; Lipoylprotein; Dihydrolipoate; 3-Methylbutanoyl-CoA; Dihydrolipoylprotein; 2-(alpha-Hydroxyethyl)thiamine diphosphate; 3-Carboxy-1-hydroxypropyl-ThPP; Octanoyl-[acp]; [Dihydrolipoyllysine-residue succinyltransferase] S-glutaryldihydrolipoyllysine; Octanoic acid; Enzyme N6-(lipoyl)lysine; Enzyme N6-(dihydrolipoyl)lysine; 3-Methyl-1-hydroxybutyl-ThPP; [Dihydrolipoyllysine-residue (2-methylpropanoyl)transferase] S-(3-methylbutanoyl)dihydrolipoyllysine; 2-Methyl-1-hydroxypropyl-ThPP; [Dihydrolipoyllysine-residue (2-methylpropanoyl)transferase] S-(2-methylpropanoyl)dihydrolipoyllysine; 2-Methyl-1-hydroxybutyl-ThPP; [Dihydrolipoyllysine-residue (2-methylpropanoyl)transferase] S-(2-methylbutanoyl)dihydrolipoyllysine; (S)-2-Methylbutanoyl-CoA; Lipoyl-AMP; (R)-Lipoate; [Dihydrolipoyllysine-residue succinyltransferase] S-succinyldihydrolipoyllysine; [Dihydrolipoyllysine-residue acetyltransferase] S-acetyldihydrolipoyllysine; [Glycine cleavage system H]-N6-octanoyl-L-lysine; [Lipoyl-carrier protein E2]-N6-octanoyl-L-lysine; Dihydrolipoyl-AMP; 4-Carboxy-1-hydroxybutyryl-ThPP

[Modules complete in this genome]
  Pyruvate oxidation, pyruvate => acetyl-CoA (M00307)

[Related pathways]
  Citrate cycle (TCA cycle); Fatty acid biosynthesis; Glycine, serine and threonine metabolism; Valine, leucine and isoleucine degradation; Lysine degradation; Pyruvate metabolism
